L-lysine biosynthesis via AAA pathway in Hypholoma sublateritium FD-334 SS-4

Class: Amino-acid biosynthesis. Proteins placed by automatic annotation (unreviewed entries).

Sub-pathway: L-alpha-aminoadipate from 2-oxoglutarate
Step 1 of 5: homocitrate synthase (EC 2.3.3.14). Genes: HYPSUDRAFT_133185 (A0A0D2Q426)
  acetyl-CoA + 2-oxoglutarate + H2O = (2R)-homocitrate + CoA + H(+) [RHEA:12929]
Step 3 of 5: homoaconitate hydratase (EC 4.2.1.36). Genes: HYPSUDRAFT_311247 (A0A0D2MQL6)
  (2R,3S)-homoisocitrate = cis-homoaconitate + H2O [RHEA:15485]

Sub-pathway: L-lysine from L-alpha-aminoadipate (fungal route)
Step 1 of 3: L-2-aminoadipate reductase (EC 1.2.1.95); L-aminoadipate-semialdehyde dehydrogenase (EC 1.2.1.31). Genes: HYPSUDRAFT_206857 (A0A0D2NC25)
  (S)-2-amino-6-oxohexanoate + AMP + diphosphate + NADP(+) = L-2-aminoadipate + NADPH + ATP + H(+) [RHEA:46936]
  (S)-2-amino-6-oxohexanoate + NADP(+) + H2O = L-2-aminoadipate + NADPH + 2 H(+) [RHEA:12304]
  (S)-2-amino-6-oxohexanoate + NAD(+) + H2O = L-2-aminoadipate + NADH + 2 H(+) [RHEA:12308]
Step 3 of 3: saccharopine dehydrogenase (NAD(+), L-lysine-forming) (EC 1.5.1.7). Genes: HYPSUDRAFT_64362 (A0A0D2MQA7)
  L-saccharopine + NAD(+) + H2O = L-lysine + 2-oxoglutarate + NADH + H(+) [RHEA:12440]
